IMP biosynthesis via de novo pathway in Mucilaginibacter pedocola

Class: Purine metabolism. Proteins placed by automatic annotation (unreviewed entries).

Sub-pathway: IMP from 5-formamido-1-(5-phospho-D-ribosyl)imidazole-4-carboxamide
Step 1 of 1: IMP cyclohydrolase (EC 3.5.4.10); phosphoribosylaminoimidazolecarboxamide formyltransferase (EC 2.1.2.3). Genes: purH (BC343_10900, A0A1S9PB46)
  IMP + H2O = 5-formamido-1-(5-phospho-D-ribosyl)imidazole-4-carboxamide [RHEA:18445]
  (6R)-10-formyltetrahydrofolate + 5-amino-1-(5-phospho-beta-D-ribosyl)imidazole-4-carboxamide = 5-formamido-1-(5-phospho-D-ribosyl)imidazole-4-carboxamide + (6S)-5,6,7,8-tetrahydrofolate [RHEA:22192]

Sub-pathway: N(1)-(5-phospho-D-ribosyl)glycinamide from 5-phospho-alpha-D-ribose 1-diphosphate
Step 2 of 2: phosphoribosylamine--glycine ligase (EC 6.3.4.13). Genes: purD (BC343_24360, A0A1S9PIG6)
  5-phospho-beta-D-ribosylamine + glycine + ATP = N(1)-(5-phospho-beta-D-ribosyl)glycinamide + ADP + phosphate + H(+) [RHEA:17453]

Sub-pathway: N(2)-formyl-N(1)-(5-phospho-D-ribosyl)glycinamide from N(1)-(5-phospho-D-ribosyl)glycinamide (10-formyl THF route)
Step 1 of 1: phosphoribosylglycinamide formyltransferase 1 (EC 2.1.2.2). Genes: purN (BC343_10915, A0A1S9PAZ9)
  N(1)-(5-phospho-beta-D-ribosyl)glycinamide + (6R)-10-formyltetrahydrofolate = N(2)-formyl-N(1)-(5-phospho-beta-D-ribosyl)glycinamide + (6S)-5,6,7,8-tetrahydrofolate + H(+) [RHEA:15053]

Sub-pathway: 5-amino-1-(5-phospho-D-ribosyl)imidazole from N(2)-formyl-N(1)-(5-phospho-D-ribosyl)glycinamide
Step 1 of 2: phosphoribosylformylglycinamidine synthase (EC 6.3.5.3). Genes: purS (BC343_18035, A0A1S9P894), purL (BC343_22515, A0A1S9PIH6)
  N(2)-formyl-N(1)-(5-phospho-beta-D-ribosyl)glycinamide + L-glutamine + ATP + H2O = 2-formamido-N(1)-(5-O-phospho-beta-D-ribosyl)acetamidine + L-glutamate + ADP + phosphate + H(+) [RHEA:17129]
Step 1 of 2: phosphoribosylformylglycinamidine synthase (EC 6.3.5.3); glutaminase (EC 3.5.1.2). Genes: purQ (BC343_07695, A0A1S9PC36)
  N(2)-formyl-N(1)-(5-phospho-beta-D-ribosyl)glycinamide + L-glutamine + ATP + H2O = 2-formamido-N(1)-(5-O-phospho-beta-D-ribosyl)acetamidine + L-glutamate + ADP + phosphate + H(+) [RHEA:17129]
  L-glutamine + H2O = L-glutamate + NH4(+) [RHEA:15889]
Step 2 of 2: phosphoribosylformylglycinamidine cyclo-ligase (EC 6.3.3.1). Genes: BC343_30025 (A0A1S9PDE8)
  2-formamido-N(1)-(5-O-phospho-beta-D-ribosyl)acetamidine + ATP = 5-amino-1-(5-phospho-beta-D-ribosyl)imidazole + ADP + phosphate + H(+) [RHEA:23032]

Sub-pathway: 5-amino-1-(5-phospho-D-ribosyl)imidazole-4-carboxylate from 5-amino-1-(5-phospho-D-ribosyl)imidazole (N5-CAIR route)
Step 1 of 2: 5-(carboxyamino)imidazole ribonucleotide synthase (EC 6.3.4.18). Genes: purK (BC343_02165, A0A1S9PLP9)
  5-amino-1-(5-phospho-beta-D-ribosyl)imidazole + hydrogencarbonate + ATP = 5-carboxyamino-1-(5-phospho-D-ribosyl)imidazole + ADP + phosphate + 2 H(+) [RHEA:19317]
Step 2 of 2: 5-(carboxyamino)imidazole ribonucleotide mutase (EC 5.4.99.18). Genes: purE (BC343_02150, A0A1S9PMW4)
  5-carboxyamino-1-(5-phospho-D-ribosyl)imidazole + H(+) = 5-amino-1-(5-phospho-D-ribosyl)imidazole-4-carboxylate [RHEA:13193]

Sub-pathway: 5-amino-1-(5-phospho-D-ribosyl)imidazole-4-carboxamide from 5-amino-1-(5-phospho-D-ribosyl)imidazole-4-carboxylate
Step 1 of 2: phosphoribosylaminoimidazolesuccinocarboxamide synthase (EC 6.3.2.6). Genes: purC (BC343_02940, A0A1S9PM54)
  5-amino-1-(5-phospho-D-ribosyl)imidazole-4-carboxylate + L-aspartate + ATP = (2S)-2-[5-amino-1-(5-phospho-beta-D-ribosyl)imidazole-4-carboxamido]succinate + ADP + phosphate + 2 H(+) [RHEA:22628]
Step 2 of 2: adenylosuccinate lyase (EC 4.3.2.2). Genes: BC343_00840 (A0A1S9PL35)
  N(6)-(1,2-dicarboxyethyl)-AMP = fumarate + AMP [RHEA:16853]
  (2S)-2-[5-amino-1-(5-phospho-beta-D-ribosyl)imidazole-4-carboxamido]succinate = 5-amino-1-(5-phospho-beta-D-ribosyl)imidazole-4-carboxamide + fumarate [RHEA:23920]

Sub-pathway: formate from 10-formyl-5,6,7,8-tetrahydrofolate
Step 1 of 1: formyltetrahydrofolate deformylase (EC 3.5.1.10). Genes: purU (BC343_10285, A0A1S9PAT7)
  (6R)-10-formyltetrahydrofolate + H2O = (6S)-5,6,7,8-tetrahydrofolate + formate + H(+) [RHEA:19833]
